Nitrate reduction (assimilation) in Roseibium suaedae

Class: Nitrogen metabolism. Proteins placed by automatic annotation (unreviewed entries).

Other members. Genes: SAMN05444272_4583 (A0A1M7PQP9)
